Pathway: Base excision repair - Thermodesulfobacterium sp. TA1
KEGG pathway thet03410
Organism: Thermodesulfobacterium sp. TA1 (Prokaryotes > Bacteria > Thermodesulfobacteriota > Thermodesulfobacterium)
The steps and any description are KEGG's general ones. This genome's genes are matched to them by orthology.
Class: Genetic Information Processing > Replication and repair

Base excision repair (BER) is the predominant DNA damage repair pathway for the processing of small base lesions, derived from oxidation and alkylation damages. BER is normally defined as DNA repair initiated by lesion-specific DNA glycosylases and completed by either of the two sub-pathways: short-patch BER where only one nucleotide is replaced and long-patch BER where 2-13 nucleotides are replaced. Each sub-pathway of BER relies on the formation of protein complexes that assemble at the site of the DNA lesion and facilitate repair in a coordinated fashion. This process of complex formation appears to provide an increase in specificity and efficiency to the BER pathway, thereby facilitating the maintenance of genome integrity by preventing the accumulation of highly toxic repair intermediates.

Genes
- nth (F1847_02570): endonuclease III [K10773; EC 3.2.2.-, 4.2.99.18]
- mutM (F1847_02005): DNA-formamidopyrimidine glycosylase [K10563; EC 3.2.2.23, 4.2.99.18]
- F1847_02145: uracil-DNA glycosylase [K21929; EC 3.2.2.27]
- xth (F1847_00900): exodeoxyribonuclease III [K01142; EC 3.1.11.2]
- polA (F1847_01775): DNA polymerase I [K02335; EC 2.7.7.7]
- recJ (F1847_00295): single-stranded-DNA-specific exonuclease RecJ [K07462; EC 3.1.-.-]
- ligA (F1847_05535): NAD-dependent DNA ligase LigA [K01972; EC 6.5.1.2]
